# Redox homeostasis > reactive carbonyl scavenging > oxylipin carbonyl degradation > plastidial oxoene reductase (ceQORH)

Organism: Oryza sativa Japonica Group
Source: MapMan bin assignment (MapMan store resource 541)

Genes assigned to this bin (7):
LOC107276584, LOC4335574, LOC4335575, LOC4335599, LOC4347491, LOC4347495, LOC4347496

Identifier: 10.7.1.1
Parent bin: Redox homeostasis > reactive carbonyl scavenging > oxylipin carbonyl degradation
